L-lysine degradation via saccharopine pathway in Halalkalibacter wakoensis JCM 9140

Class: Amino-acid degradation. Proteins placed by automatic annotation (unreviewed entries).

Sub-pathway: glutaryl-CoA from L-lysine
Step 6 of 6: dihydrolipoyllysine-residue succinyltransferase (EC 2.3.1.61). Genes: JCM9140_405 (W4PZF1)
  N(6)-[(R)-dihydrolipoyl]-L-lysyl-[protein] + succinyl-CoA = N(6)-[(R)-S(8)-succinyldihydrolipoyl]-L-lysyl-[protein] + CoA [RHEA:15213]
